Lipoprotein biosynthesis (N-acyl transfer) in Corynebacterium renale

Class: Protein modification. Proteins placed by automatic annotation (unreviewed entries).

Member: apolipoprotein N-acyltransferase (EC 2.3.1.269). Genes: lnt (ATK06_1857, A0A2A9DPQ2)
  N-terminal S-1,2-diacyl-sn-glyceryl-L-cysteinyl-[lipoprotein] + a glycerophospholipid = N-acyl-S-1,2-diacyl-sn-glyceryl-L-cysteinyl-[lipoprotein] + a 2-acyl-sn-glycero-3-phospholipid + H(+) [RHEA:48228]
